A KEGG organism pathway
Organism: Methylocystis rosea (Prokaryotes > Bacteria > Alphaproteobacteria > Methylocystis)
The steps and any description are KEGG's general ones. This genome's genes are matched to them by orthology.

Reaction sequence 1:
1. L-Tyrosine <=> 3-(4-Hydroxyphenyl)pyruvate. L-Tyrosine + 2-Oxoglutarate <=> 3-(4-Hydroxyphenyl)pyruvate + L-Glutamate (R00734, EC 2.6.1.1, 2.6.1.9). Catalysed by aspartate aminotransferase: EHO51_08570; histidinol-phosphate aminotransferase: EHO51_09320.
2. 3-(4-Hydroxyphenyl)pyruvate => Homogentisate. 3-(4-Hydroxyphenyl)pyruvate + Oxygen <=> Homogentisate + CO2 (R02521, EC 1.13.11.27). Catalysed by 4-hydroxyphenylpyruvate dioxygenase: hppD (EHO51_11140).
3. Homogentisate => 4-Maleylacetoacetate. Homogentisate + Oxygen <=> 4-Maleylacetoacetate (R02519, EC 1.13.11.5). Catalysed by homogentisate 1,2-dioxygenase: EHO51_11135.
4. 4-Maleylacetoacetate <=> 4-Fumarylacetoacetate (R03181, EC 5.2.1.2). Catalysed by maleylacetoacetate isomerase: maiA (EHO51_11145).
5. 4-Fumarylacetoacetate => Acetoacetate + Fumarate. Acetoacetate + Fumarate <=> 4-Fumarylacetoacetate + H2O (R01364, EC 3.7.1.2). Catalysed by fumarylacetoacetase: fahA (EHO51_11780); fumarylacetoacetate (FAA) hydrolase: EHO51_11130.

Reaction sequence 2 (genes listed for only part of it):
1. L-Tyrosine => 3,4-Dihydroxy-L-phenylalanine. L-Tyrosine + Oxygen <=> 3,4-Dihydroxy-L-phenylalanine + H2O (R00731, EC 1.14.18.1). Catalysed by tyrosinase: EHO51_06675.
2. 3,4-Dihydroxy-L-phenylalanine => Dopamine. 3,4-Dihydroxy-L-phenylalanine <=> Dopamine + CO2 (R02080, EC 4.1.1.28). Catalysed by aromatic-L-amino-acid/L-tryptophan decarboxylase: EHO51_13775.
3. Dopamine => L-Noradrenaline. Reaction R02535. No gene is listed for this step.
4. L-Noradrenaline => L-Adrenaline. Reaction R02533. No gene is listed for this step.

Further reactions:
5,6-Dihydroxyindole => Indole-5,6-quinone. 2 5,6-Dihydroxyindole + Oxygen <=> 2 Indole-5,6-quinone + 2 H2O (R04884, EC 1.14.18.1). Catalysed by tyrosinase: EHO51_06675.
L-Tyrosine <=> Phenol. L-Tyrosine + H2O <=> Phenol + Pyruvate + Ammonia (R00728, EC 4.1.99.2). Catalysed by tyrosine phenol-lyase: EHO51_02135.
L-Tyrosine => Tyramine. L-Tyrosine <=> Tyramine + CO2 (R00736, EC 4.1.1.28). Catalysed by aromatic-L-amino-acid/L-tryptophan decarboxylase: EHO51_13775.
Tyramine => 4-Hydroxyphenylacetaldehyde. Tyramine + H2O + Oxygen <=> 4-Hydroxyphenylacetaldehyde + Ammonia + Hydrogen peroxide (R02382, EC 1.4.3.4). Catalysed by monoamine oxidase: EHO51_16755.
3-Fumarylpyruvate => Pyruvate + Fumarate. 3-Fumarylpyruvate + H2O <=> Fumarate + Pyruvate (R01085, EC 3.7.1.20). Catalysed by fumarylpyruvate hydrolase: EHO51_13780.
L-Tyrosine => Dopaquinone. 3,4-Dihydroxy-L-phenylalanine + L-Tyrosine + Oxygen <=> Dopaquinone + 3,4-Dihydroxy-L-phenylalanine + H2O (R02078, EC 1.14.18.1). Catalysed by tyrosinase: EHO51_06675.
Succinate semialdehyde => Succinate. Succinate semialdehyde + NAD+ + H2O <=> Succinate + NADH + H+ (R00713, EC 1.2.1.16). Catalysed by succinate-semialdehyde dehydrogenase / glutarate-semialdehyde dehydrogenase: EHO51_04615, EHO51_11760.
Succinate semialdehyde => Succinate. Succinate semialdehyde + NADP+ + H2O <=> Succinate + NADPH + H+ (R00714, EC 1.2.1.16, 1.2.1.79). Catalysed by succinate-semialdehyde dehydrogenase / glutarate-semialdehyde dehydrogenase: EHO51_04615, EHO51_11760.
Dopamine => 3,4-Dihydroxyphenylacetaldehyde. Dopamine + H2O + Oxygen <=> 3,4-Dihydroxyphenylacetaldehyde + Ammonia + Hydrogen peroxide (R04300, EC 1.4.3.4). Catalysed by monoamine oxidase: EHO51_16755.
3-Methoxytyramine => 3-Methoxy-4-hydroxyphenylacetaldehyde. 3-Methoxytyramine + H2O + Oxygen <=> 3-Methoxy-4-hydroxyphenylacetaldehyde + Hydrogen peroxide + Ammonia (R04890, EC 1.4.3.4). Catalysed by monoamine oxidase: EHO51_16755.
L-Noradrenaline => 3,4-Dihydroxymandelaldehyde. L-Noradrenaline + H2O + Oxygen <=> 3,4-Dihydroxymandelaldehyde + Ammonia + Hydrogen peroxide (R02532, EC 1.4.3.4). Catalysed by monoamine oxidase: EHO51_16755.
L-Normetanephrine => 3-Methoxy-4-hydroxyphenylglycolaldehyde. L-Normetanephrine + H2O + Oxygen <=> 3-Methoxy-4-hydroxyphenylglycolaldehyde + Ammonia + Hydrogen peroxide (R04893, EC 1.4.3.4). Catalysed by monoamine oxidase: EHO51_16755.
L-Adrenaline => 3,4-Dihydroxymandelaldehyde. L-Adrenaline + H2O + Oxygen <=> 3,4-Dihydroxymandelaldehyde + Methylamine + Hydrogen peroxide (R02919, EC 1.4.3.4). Catalysed by monoamine oxidase: EHO51_16755.
L-Metanephrine => 3-Methoxy-4-hydroxyphenylglycolaldehyde. L-Metanephrine + H2O + Oxygen <=> 3-Methoxy-4-hydroxyphenylglycolaldehyde + Hydrogen peroxide + Methylamine (R04894, EC 1.4.3.4). Catalysed by monoamine oxidase: EHO51_16755.
3,4-Dihydroxyphenylethyleneglycol <=> 3,4-Dihydroxymandelaldehyde. 3,4-Dihydroxyphenylethyleneglycol + NAD+ <=> 3,4-Dihydroxymandelaldehyde + NADH + H+ (R04880, EC 1.1.1.1). Catalysed by alcohol dehydrogenase, propanol-preferring: EHO51_09815.

This pathway is Tyrosine metabolism - Methylocystis rosea.
KEGG pathway mros00350
Class: Metabolism > Amino acid metabolism
